# Solute transport > primary active transport > VHP PPase family > VHP1 proton-translocating pyrophosphatase

Organism: Ostreococcus lucimarinus
Source: MapMan bin assignment (Mercator4 X4, Ensembl Plants 39)

Genes assigned to this bin (1):
- OSTLU_39838 (H+-PPase family transporter: proton)

Identifier: 24.1.4.1
Parent bin: Solute transport > primary active transport > VHP PPase family
